# Carbon fixation in photosynthetic organisms - Staphylococcus schleiferi 2317-03
KEGG pathway sscz00710
Organism: Staphylococcus schleiferi 2317-03 (Prokaryotes > Bacteria > Bacilli > Staphylococcus)
Derived from the reference map by orthology, which does not show that the pathway is active here.
Class: Metabolism > Energy metabolism

Reductive pentose phosphate cycle (Calvin cycle) (module M00165, partly present):
Step 1: CO2 + D-Ribulose 1,5-bisphosphate => 3-Phospho-D-glycerate. Reaction R00024. No gene is listed for this step.
Step 2: 3-Phospho-D-glycerate => 3-Phospho-D-glyceroyl phosphate. ATP + 3-Phospho-D-glycerate <=> ADP + 3-Phospho-D-glyceroyl phosphate (R01512, EC 2.7.2.3). Catalysed by phosphoglycerate kinase: RN70_10140.
Step 3: 3-Phospho-D-glyceroyl phosphate => D-Glyceraldehyde 3-phosphate. D-Glyceraldehyde 3-phosphate + Orthophosphate + NAD+ <=> 3-Phospho-D-glyceroyl phosphate + NADH + H+ (R01061, EC 1.2.1.12, 1.2.1.59). Catalysed by glyceraldehyde 3-phosphate dehydrogenase (phosphorylating): RN70_10145; glyceraldehyde-3-phosphate dehydrogenase (NAD(P)+) (phosphorylating): RN70_05575. Alternatively: D-Glyceraldehyde 3-phosphate + Orthophosphate + NADP+ <=> 3-Phospho-D-glyceroyl phosphate + NADPH + H+ (R01063, EC 1.2.1.59). Catalysed by glyceraldehyde-3-phosphate dehydrogenase (NAD(P)+) (phosphorylating): RN70_05575.
Step 4: D-Glyceraldehyde 3-phosphate <=> Glycerone phosphate (R01015, EC 5.3.1.1). Catalysed by triosephosphate isomerase (TIM): tpiA (RN70_10135).
Step 5: D-Glyceraldehyde 3-phosphate + Glycerone phosphate => D-Fructose 1,6-bisphosphate. D-Fructose 1,6-bisphosphate <=> Glycerone phosphate + D-Glyceraldehyde 3-phosphate (R01068, EC 4.1.2.13). Catalysed by fructose-bisphosphate aldolase, class I: RN70_01735; fructose-bisphosphate aldolase, class II: RN70_03755.
Step 6: D-Fructose 1,6-bisphosphate => D-Fructose 6-phosphate. D-Fructose 1,6-bisphosphate + H2O <=> D-Fructose 6-phosphate + Orthophosphate (R00762, EC 3.1.3.11). Catalysed by fructose-1,6-bisphosphatase III: RN70_02345.
Step 7: D-Fructose 6-phosphate + D-Glyceraldehyde 3-phosphate <=> D-Erythrose 4-phosphate + D-Xylulose 5-phosphate (R01067, EC 2.2.1.1). Catalysed by transketolase: RN70_07385.
Step 8: D-Erythrose 4-phosphate + Glycerone phosphate => Sedoheptulose 1,7-bisphosphate. Sedoheptulose 1,7-bisphosphate <=> Glycerone phosphate + D-Erythrose 4-phosphate (R01829, EC 4.1.2.13). Catalysed by fructose-bisphosphate aldolase, class I: RN70_01735; fructose-bisphosphate aldolase, class II: RN70_03755.
Step 9: From the product of step 7: D-Erythrose 4-phosphate + D-Fructose 6-phosphate => Sedoheptulose 7-phosphate + D-Glyceraldehyde 3-phosphate. Sedoheptulose 7-phosphate + D-Glyceraldehyde 3-phosphate <=> D-Erythrose 4-phosphate + D-Fructose 6-phosphate (R08575, EC 2.2.1.2). Catalysed by transaldolase: RN70_05135.
Step 10: From the product of step 8: Sedoheptulose 1,7-bisphosphate => Sedoheptulose 7-phosphate. Reaction R01845. No gene is listed for this step.
Step 11: Sedoheptulose 7-phosphate + D-Glyceraldehyde 3-phosphate <=> D-Ribose 5-phosphate + D-Xylulose 5-phosphate (R01641, EC 2.2.1.1). Catalysed by transketolase: RN70_07385.
Step 12: D-Ribose 5-phosphate <=> D-Ribulose 5-phosphate (R01056, EC 5.3.1.6). Catalysed by ribose 5-phosphate isomerase A: RN70_02825.
Step 13: From the product of step 11: D-Xylulose 5-phosphate => D-Ribulose 5-phosphate. D-Ribulose 5-phosphate <=> D-Xylulose 5-phosphate (R01529, EC 5.1.3.1). Catalysed by ribulose-phosphate 3-epimerase: RN70_08215.
Step 14: D-Ribulose 5-phosphate => D-Ribulose 1,5-bisphosphate. Reaction R01523. No gene is listed for this step.

Further reactions:
* Oxaloacetate => (S)-Malate. (S)-Malate + NAD+ <=> Oxaloacetate + NADH + H+ (R00342, EC 1.1.1.37). Catalysed by malate dehydrogenase: RN70_10535.
* Pyruvate => Phosphoenolpyruvate. ATP + Pyruvate + Orthophosphate <=> AMP + Phosphoenolpyruvate + Diphosphate (R00206, EC 2.7.9.1). Catalysed by pyruvate, orthophosphate dikinase: RN70_11830.
* Oxaloacetate => Phosphoenolpyruvate. ATP + Oxaloacetate <=> ADP + Phosphoenolpyruvate + CO2 (R00341, EC 4.1.1.49). Catalysed by phosphoenolpyruvate carboxykinase (ATP): RN70_05100.
